L-methionine biosynthesis via de novo pathway in Chromobacterium alticapitis

Class: Amino-acid biosynthesis. Proteins placed by automatic annotation (unreviewed entries).

Sub-pathway: L-homoserine from L-aspartate
Step 1 of 3: aspartate kinase (EC 2.7.2.4). Genes: C2I19_09830 (A0A2S5DGA5)
  L-aspartate + ATP = 4-phospho-L-aspartate + ADP [RHEA:23776]
Step 2 of 3: aspartate-semialdehyde dehydrogenase (EC 1.2.1.11). Genes: asd (C2I19_08635, A0A2S5DHC1)
  L-aspartate 4-semialdehyde + phosphate + NADP(+) = 4-phospho-L-aspartate + NADPH + H(+) [RHEA:24284]

Sub-pathway: O-succinyl-L-homoserine from L-homoserine
Step 1 of 1: homoserine O-succinyltransferase (EC 2.3.1.46). Genes: metXS (C2I19_17415, A0A2S5DCH8)
  L-homoserine + succinyl-CoA = O-succinyl-L-homoserine + CoA [RHEA:22008]

Sub-pathway: L-homocysteine from O-succinyl-L-homoserine
Step 1 of 1. Genes: metZ (C2I19_05940, A0A2S5DIT7)
  O-succinyl-L-homoserine + hydrogen sulfide = L-homocysteine + succinate [RHEA:27826]

Sub-pathway: L-methionine from L-homocysteine (MetE route)
Step 1 of 1: 5-methyltetrahydropteroyltriglutamate--homocysteine S-methyltransferase (EC 2.1.1.14). Genes: metE (C2I19_11840, A0A2S5DF42)
  5-methyltetrahydropteroyltri-L-glutamate + L-homocysteine = tetrahydropteroyltri-L-glutamate + L-methionine [RHEA:21196]

Sub-pathway: L-methionine from L-homocysteine (MetH route)
Step 1 of 1: methionine synthase (EC 2.1.1.13). Genes: C2I19_16660 (A0A2S5DCS3)
  (6S)-5-methyl-5,6,7,8-tetrahydrofolate + L-homocysteine = (6S)-5,6,7,8-tetrahydrofolate + L-methionine [RHEA:11172]

Not placed at a step:
Other members. Genes: C2I19_09955 (A0A2S5DGJ2)
